Organism: Streptomyces harbinensis. Proteins placed by automatic annotation (unreviewed entries).

Member: pyridoxal 5'-phosphate synthase (glutamine hydrolyzing) (EC 4.3.3.6). Genes: pdxS (SAMN05444716_102392, A0A1I6QWE4)
  aldehydo-D-ribose 5-phosphate + D-glyceraldehyde 3-phosphate + L-glutamine = pyridoxal 5'-phosphate + L-glutamate + phosphate + 3 H2O + H(+) [RHEA:31507]
Member: pyridoxal 5'-phosphate synthase (glutamine hydrolyzing) (EC 4.3.3.6); glutaminase (EC 3.5.1.2). Genes: pdxT (SAMN05444716_102393, A0A1I6QWG5)
  aldehydo-D-ribose 5-phosphate + D-glyceraldehyde 3-phosphate + L-glutamine = pyridoxal 5'-phosphate + L-glutamate + phosphate + 3 H2O + H(+) [RHEA:31507]
  L-glutamine + H2O = L-glutamate + NH4(+) [RHEA:15889]

Pathway: pyridoxal 5'-phosphate biosynthesis (cofactor biosynthesis) in Streptomyces harbinensis.
